Riboflavin/FAD biosynthesis in Salinimonas sediminis N102

Genome GCF_003429285.1 (Gammaproteobacteria); 8 of 12 orthologous groups present.

- ribA, GTP cyclohydrolase II (COG0807; EC 3.5.4.25): D0Y50_RS13010 (WP_108566068.1, 366 aa), D0Y50_RS18485 (WP_117318386.1, 204 aa)
  GTP + 4 H2O = 2,5-diamino-6-hydroxy-4-(5-phosphoribosylamino)-pyrimidine + formate + 2 phosphate + 3 H(+)
- RibD1, Diaminohydroxyphosphoribosylaminopyrimidine deaminase (COG0117; EC 3.5.4.26): D0Y50_RS13020 (WP_108566066.1, 374 aa)
  2,5-diamino-6-hydroxy-4-(5-phosphoribosylamino)-pyrimidine + H2O + H(+) = 5-amino-6-(5-phospho-D-ribosylamino)uracil + NH4(+)
- RibD2, 5-amino-6-(5-phosphoribosylamino)uracil reductase (COG1985; EC 1.1.1.193): D0Y50_RS13020 (WP_108566066.1, 374 aa)
  5-amino-6-(5-phospho-D-ribitylamino)uracil + NADP(+) = 5-amino-6-(5-phospho-D-ribosylamino)uracil + NADPH + H(+)
- RibB, 3,4-dihydroxy-2-butanone 4-phosphate synthase (COG0108; EC 4.1.99.12): D0Y50_RS13010 (WP_108566068.1, 366 aa)
  D-ribulose 5-phosphate = (2S)-2-hydroxy-3-oxobutyl phosphate + formate + H(+)
- RibE, 6,7-dimethyl-8-ribityllumazine synthase (COG0054; EC 2.5.1.78): D0Y50_RS13005 (WP_108566069.1, 157 aa)
  (2S)-2-hydroxy-3-oxobutyl phosphate + 5-amino-6-(D-ribitylamino)uracil = 6,7-dimethyl-8-(1-D-ribityl)lumazine + phosphate + 2 H2O + H(+)
- RibC, Riboflavin synthase (COG0307; EC 2.5.1.9): D0Y50_RS13015 (WP_108566067.1, 220 aa)
  2 6,7-dimethyl-8-(1-D-ribityl)lumazine + H(+) = 5-amino-6-(D-ribitylamino)uracil + riboflavin
- RibF1, FAD synthase (COG0196; EC 2.7.7.2): D0Y50_RS13240 (WP_108566028.1, 310 aa)
  FMN + ATP + H(+) = FAD + diphosphate
- RibL, FAD synthase (COG0615; EC 2.7.7.2): D0Y50_RS04620 (WP_117315726.1, 137 aa)
  FMN + ATP + H(+) = FAD + diphosphate
Not found in this genome: gch3 (COG2429), ArfB (COG1402), RibCA (COG1731), RifK (COG1339)
